Glyoxylate and dicarboxylate metabolism in Vibrio parahaemolyticus PCV08 7
Subsystem of AGORA2 Vibrio parahaemolyticus PCV08 7, a genome-scale metabolic model of Vibrio parahaemolyticus PCV08 7, version 2.01. It holds 14 reactions and 26 genes.

1. 2-Hydroxy-3-oxoadipate glyoxylate-lyase (carboxylating) (2H3OGL)
   2-Hydroxy-3-oxoadipate + CO2 <-> 2-Oxoglutarate + glyoxylate + H+  (cytosol)
   Genes: WP_023584168.1 or VPPCV08_RS0104600

2. Glyoxylate Oxidase (GLXO1)
   glyoxylate + H2O + NAD+ -> 2 H+ + NADH + oxalate(2-)  (cytosol)
   Genes: VPPCV08_RS0105010 or WP_023584248.1 or WP_005464448.1 or WP_023584277.1 or VPPCV08_RS0111450

3. Glyoxylate:NADP+ oxidoreductase (CoA-oxalylating) (GLXOR)
   CoA + glyoxylate + NADP+ <-> NADPH + oxalyl-CoA  (cytosol)
   Genes: WP_005453840.1 or WP_005396179.1 or WP_023585753.1

4. Glyoxylate synthase, reversible (GLXS), EC 2.3.3.9
   CoA + H+ + L-malate <-> Acetyl-CoA + glyoxylate + H2O  (cytosol)
   Genes: 1276919.3.4714_44.peg

5. Glycolate dehydrogenase (NAD) (GLYCLTDx), EC 1.1.1.26
   glyoxylate + H+ + NADH -> glycolate + NAD+  (cytosol)
   Genes: (unknown gene and VPPCV08_RS0118425) or WP_023585529.1

6. Glycolate Dehydrogenase (NADP) (GLYCLTDy), EC 1.1.1.79
   glyoxylate + H+ + NADPH -> glycolate + NADP+  (cytosol)
   Genes: unknown gene and VPPCV08_RS0118425

7. (R)-3-Hydroxybutanoyl-CoA:NADP+ oxidoreductase (3HBCOAOX)
   (R)-3-hydroxybutanoyl-CoA(4-) + NADP+ <-> Acetoacetyl-CoA + H+ + NADPH  (cytosol)
   Genes: VPPCV08_RS0119525 or VPPCV08_RS0119525

8. formamidase (FORAMD), EC 3.5.1.49
   Formamide + H2O -> Formate + Ammonium  (cytosol)

9. Formate Dehydrogenase (FDH), EC 1.2.1.2
   Formate + NAD+ -> CO2 + NADH  (cytosol)
   Genes: VPPCV08_RS0113655 or (VPPCV08_RS0120800 or VPPCV08_RS0113645)

10. Glycoaldehyde:CO2 ligase (GCALDL), EC 4.1.1.40
   CO2 + glycolaldehyde -> H+ + 3-hydroxypyruvate  (cytosol)
   Genes: WP_005463606.1 or VPPCV08_RS0110650 or VPPCV08_RS0107245

11. Phosphoglycolate Phosphatase (PGLYCP), EC 3.1.3.18
   2-phosphonatoglycolate(3-) + H2O -> glycolate + phosphate  (cytosol)
   Genes: WP_005496518.1 or VPPCV08_RS0118075

12. tartronate semialdehyde reductase irreversible (TRSAR)
   2-Hydroxy-3-oxopropanoate + H+ + NADH -> D-glycerate + NAD+  (cytosol)
   Genes: VPPCV08_RS0108655 or VPPCV08_RS0108655

13. Glycerate Kinase (GLYCK2), EC 2.7.1.165, 2.7.1.31
   ATP + D-glycerate -> D-Glycerate 2-phosphate + ADP + H+  (cytosol)
   Genes: VPPCV08_RS0121285 or VPPCV08_RS0107635 or WP_023585807.1

14. tartronate semialdehyde reductase, NADP (TRSARry), EC 1.1.1.60
   2-Hydroxy-3-oxopropanoate + H+ + NADPH <-> D-glycerate + NADP+  (cytosol)
   Genes: VPPCV08_RS0108655 or VPPCV08_RS0108655

Genes: WP_023584168.1, VPPCV08_RS0104600, VPPCV08_RS0119525, VPPCV08_RS0113655, VPPCV08_RS0120800, VPPCV08_RS0113645, WP_005463606.1, VPPCV08_RS0110650, VPPCV08_RS0107245, VPPCV08_RS0105010, WP_023584248.1, WP_005464448.1, WP_023584277.1, VPPCV08_RS0111450, WP_005453840.1, WP_005396179.1, WP_023585753.1, 1276919.3.4714_44.peg, VPPCV08_RS0121285, VPPCV08_RS0107635, WP_023585807.1, VPPCV08_RS0118425, WP_023585529.1, WP_005496518.1, VPPCV08_RS0118075, VPPCV08_RS0108655